Transport, extracellular in Caryophanon tenue DSM 14152
Subsystem of EMBL GEMs Caryophanon tenue DSM 14152, a genome-scale metabolic model of Caryophanon tenue DSM 14152. It holds 36 reactions and 29 genes.
The model file names no subsystems; reactions are grouped by the subsystem or pathway that their identifiers have in BiGG, VMH, KEGG or MetaCyc, so a group may be only a fragment of its pathway.

reaction | equation | compartment | EC | gene rule | PMID
ACALDt: Acetaldehyde reversible transport | Acetaldehyde [extracellular space] <-> Acetaldehyde [cytosol] | several | - | none (spontaneous) | -
ALAt2r: L alanine reversible transport via proton symport | L-Alanine [extracellular space] + H+ [extracellular space] <-> L-Alanine [cytosol] + H+ [cytosol] | several | - | WP_066542075.1 or WP_066547335.1 or WP_066547842.1 | -
ARGt5r: ARGtiDF | L-Arginine [extracellular space] <-> L-Arginine [cytosol] | several | - | WP_066546024.1 | -
BZt: Benzoate transport (diffusion) | Benzoate [extracellular space] <-> Benzoate [cytosol] | several | - | none (spontaneous) | -
CADVt: Lysine/Cadaverine antiporter | 1,5-Diaminopentane [cytosol] + H+ [extracellular space] + L-Lysine [extracellular space] -> H+ [cytosol] + L-Lysine [cytosol] + 1,5-Diaminopentane [extracellular space] | several | - | - | -
LYSt5r: LYStiDF | L-Lysine [extracellular space] <-> L-Lysine [cytosol] | several | - | WP_066546024.1 | -
CHLt2: Choline transport via proton symport | Choline [extracellular space] + H+ [extracellular space] <-> Choline [cytosol] + H+ [cytosol] | several | - | - | -
CITt2r: Citrate reversible transport via symport | Citrate [extracellular space] + H+ [extracellular space] -> Citrate [cytosol] + H+ [cytosol] | several | - | WP_066544853.1 | -
CO2t: CO2 transporter via diffusion | CO2 [extracellular space] <-> CO2 [cytosol] | several | - | none (spontaneous) | -
DCYTt2: Deoxycytidine transport in via proton symport | Deoxycytidine [extracellular space] + H+ [extracellular space] -> Deoxycytidine [cytosol] + H+ [cytosol] | several | - | WP_066542280.1 | -
D_LACt2: D lactate transport via proton symport | H+ [extracellular space] + D-Lactate [extracellular space] <-> H+ [cytosol] + D-Lactate [cytosol] | several | - | - | -
ETHAt: Ethanolamine transport via diffusion  extracellular | Ethanolamine [extracellular space] <-> Ethanolamine [cytosol] | several | - | - | -
GLYCt: Glycerol transport via channel | Glycerol [cytosol] <-> Glycerol [extracellular space] | several | - | WP_066546745.1 | -
GLYt2r: Glycine reversible transport via proton symport | Glycine [extracellular space] + H+ [extracellular space] <-> Glycine [cytosol] + H+ [cytosol] | several | - | WP_066547842.1 | -
GTHRDt2: Glutathione transport | Reduced glutathione [extracellular space] -> Reduced glutathione [cytosol] | several | - | - | -
GUAt2r: Guanine reversible transport via proton symport | Guanine [extracellular space] + H+ [extracellular space] -> Guanine [cytosol] + H+ [cytosol] | several | - | WP_066545923.1 or WP_066548528.1 | -
H2Ot: H2O transport via diffusion | H2O [extracellular space] <-> H2O [cytosol] | several | - | none (spontaneous) | -
H2St | Hydrogen sulfide [extracellular space] <-> Hydrogen sulfide [cytosol] | several | - | none (spontaneous) | -
HXANt2r: Hypoxanthine reversible transport via proton symport | H+ [extracellular space] + Hypoxanthine [extracellular space] -> H+ [cytosol] + Hypoxanthine [cytosol] | several | - | WP_066545923.1 or WP_066548528.1 | -
Kt2r: Potassium reversible transport  via proton symport | H+ [extracellular space] + Potassium [extracellular space] -> H+ [cytosol] + Potassium [cytosol] | several | - | WP_066543109.1 or WP_066544065.1 or (WP_066543109.1 and WP_066543676.1) | -
LYSt2r: L lysine reversible transport via proton symport | H+ [extracellular space] + L-Lysine [extracellular space] -> H+ [cytosol] + L-Lysine [cytosol] | several | - | WP_066546575.1 | -
NAt3_1: Sodium proton antiporter  HNA is 11 | Sodium [cytosol] + H+ [extracellular space] -> H+ [cytosol] + Sodium [extracellular space] | several | - | WP_066544478.1 or WP_066544626.1 or WP_066544702.1 or WP_066544704.1 or WP_066544707.1 or WP_066544709.1 or WP_066544713.1 or WP_066544866.1 or WP_066547064.1 | -
NH4t: Ammonia reversible transport | Ammonium [extracellular space] <-> Ammonium [cytosol] | several | - | WP_066548491.1 (can also be spontaneous) | -
NOt: NO transport (diffusion) | Nitric oxide [extracellular space] <-> Nitric oxide [cytosol] | several | - | - | -
O2t: O2 transport  diffusion | O2 [extracellular space] <-> O2 [cytosol] | several | - | none (spontaneous) | -
PIt2r: Phosphate reversible transport via symport | H+ [extracellular space] + Phosphate [extracellular space] <-> H+ [cytosol] + Phosphate [cytosol] | several | - | WP_066546416.1 | -
PNTOt2: Pantothenate reversible transport via proton symport | H+ [extracellular space] + (R)-Pantothenate [extracellular space] <-> H+ [cytosol] + (R)-Pantothenate [cytosol] | several | - | WP_066545057.1 | -
PNTOt4: Pantothenate sodium symporter | Sodium [extracellular space] + (R)-Pantothenate [extracellular space] <-> Sodium [cytosol] + (R)-Pantothenate [cytosol] | several | - | WP_066545027.1 | -
SERt4: L-serine via sodium symport | Sodium [extracellular space] + L-Serine [extracellular space] -> Sodium [cytosol] + L-Serine [cytosol] | several | - | WP_066544818.1 | -
SPMDt3: Spermidine transport out via proton antiport | Spermidine [cytosol] + H+ [extracellular space] -> H+ [cytosol] + Spermidine [extracellular space] | several | - | WP_066547589.1 | -
SUCCt2r: Succinate transport via proton symport | H+ [extracellular space] + Succinate [extracellular space] <-> H+ [cytosol] + Succinate [cytosol] | several | - | WP_066542342.1 | -
THMt2: Thiamine transport in via proton symport | H+ [extracellular space] + Thiamin [extracellular space] -> H+ [cytosol] + Thiamin [cytosol] | several | - | - | -
THRt4: L-threonine  via sodium symport | Sodium [extracellular space] + L-Threonine [extracellular space] -> Sodium [cytosol] + L-Threonine [cytosol] | several | - | WP_066544818.1 | -
URIt2: Uridine transport in via proton symport | H+ [extracellular space] + Uridine [extracellular space] -> H+ [cytosol] + Uridine [cytosol] | several | - | WP_066542280.1 | -
ORNt: Ornithine transport via diffusion | Ornithine [extracellular space] <-> Ornithine [cytosol] | several | - | WP_066546024.1 | -
PTRCORNt7: Putrescine/ornithine antiporter | Ornithine [cytosol] + Putrescine [extracellular space] <-> Putrescine [cytosol] + Ornithine [extracellular space] | several | - | WP_066546024.1 | -